Pathway: Valine, leucine and isoleucine degradation - Cycloclasticus sp. P1
KEGG pathway cyq00280
Organism: Cycloclasticus sp. P1 (Prokaryotes > Bacteria > other Gammaproteobacteria > Cycloclasticus)
Projected from a reference pathway through KEGG orthologs, so not all of it need apply to this organism.
Class: Metabolism > Amino acid metabolism

## Leucine degradation, leucine => acetoacetate + acetyl-CoA (module M00036, partly present)
1. L-Leucine <=> 4-Methyl-2-oxopentanoate. L-Leucine + 2-Oxoglutarate <=> 4-Methyl-2-oxopentanoate + L-Glutamate (R01090, EC 2.6.1.42). Catalysed by branched-chain amino acid aminotransferase: Q91_1778.
2. 4-Methyl-2-oxopentanoate + Enzyme N6-(lipoyl)lysine => [Dihydrolipoyllysine-residue (2-methylpropanoyl)transferase] S-(3-methylbutanoyl)dihydrolipoyllysine. Reaction R07601 then R07602. No gene is listed for this step.
3. [Dihydrolipoyllysine-residue (2-methylpropanoyl)transferase] S-(3-methylbutanoyl)dihydrolipoyllysine => 3-Methylbutanoyl-CoA + Enzyme N6-(dihydrolipoyl)lysine. Reaction R04097. No gene is listed for this step.
4. Enzyme N6-(dihydrolipoyl)lysine => Enzyme N6-(lipoyl)lysine. Enzyme N6-(dihydrolipoyl)lysine + NAD+ <=> Enzyme N6-(lipoyl)lysine + NADH + H+ (R07618, EC 1.8.1.4). Catalysed by dihydrolipoyl dehydrogenase: lpdA2 (Q91_1421), Q91_1906.
5. From the product of step 3: 3-Methylbutanoyl-CoA => 3-Methylcrotonyl-CoA. 3-Methylbutanoyl-CoA + FAD <=> 3-Methylcrotonyl-CoA + FADH2 (R04095, EC 1.3.8.4, 1.3.8.7). Catalysed by acyl-CoA dehydrogenase: Q91_1186, Q91_1229, Q91_1246, Q91_1248; isovaleryl-CoA dehydrogenase: Q91_1232.
6. 3-Methylcrotonyl-CoA => 3-Methylglutaconyl-CoA. ATP + 3-Methylcrotonyl-CoA + HCO3- <=> ADP + Orthophosphate + 3-Methylglutaconyl-CoA (R04138, EC 6.4.1.4). Catalysed by 3-methylcrotonyl-CoA carboxylase alpha subunit: Q91_1235; 3-methylcrotonyl-CoA carboxylase beta subunit: Q91_1234.
7. 3-Methylglutaconyl-CoA <=> (S)-3-Hydroxy-3-methylglutaryl-CoA. (S)-3-Hydroxy-3-methylglutaryl-CoA <=> 3-Methylglutaconyl-CoA + H2O (R02085, EC 4.2.1.18). Catalysed by methylglutaconyl-CoA hydratase: Q91_1230.
8. (S)-3-Hydroxy-3-methylglutaryl-CoA => Acetoacetate. (S)-3-Hydroxy-3-methylglutaryl-CoA <=> Acetyl-CoA + Acetoacetate (R01360, EC 4.1.3.4). Catalysed by hydroxymethylglutaryl-CoA lyase: Q91_1236.

## Further reactions
- (S)-2-Methylbutanoyl-CoA => 2-Methylbut-2-enoyl-CoA. (S)-2-Methylbutanoyl-CoA + Acceptor <=> 2-Methylbut-2-enoyl-CoA + Reduced acceptor (R03172, EC 1.3.8.7). Catalysed by acyl-CoA dehydrogenase: Q91_1186, Q91_1229, Q91_1246, Q91_1248.
- 2-Methylacetoacetyl-CoA => Propanoyl-CoA + Acetyl-CoA. Propanoyl-CoA + Acetyl-CoA <=> CoA + 2-Methylacetoacetyl-CoA (R00927, EC 2.3.1.16). Catalysed by acetyl-CoA acyltransferase: Q91_1205, Q91_0697.
- Acetyl-CoA <=> Acetoacetyl-CoA. 2 Acetyl-CoA <=> CoA + Acetoacetyl-CoA (R00238, EC 2.3.1.16, 2.3.1.9). Catalysed by acetyl-CoA C-acetyltransferase: Q91_1233, Q91_0417; acetyl-CoA acyltransferase: Q91_1205, Q91_0697.
- 2-Methylpropanoyl-CoA => 2-Methylprop-2-enoyl-CoA. 2-Methylpropanoyl-CoA + Acceptor <=> 2-Methylprop-2-enoyl-CoA + Reduced acceptor (R02661, EC 1.3.8.7). Catalysed by acyl-CoA dehydrogenase: Q91_1186, Q91_1229, Q91_1246, Q91_1248.
- Acetoacetate <=> Acetoacetyl-CoA. Succinyl-CoA + Acetoacetate <=> Succinate + Acetoacetyl-CoA (R00410, EC 2.8.3.5). Catalysed by 3-oxoacid CoA-transferase subunit A: dxnG (Q91_1237); 3-oxoacid CoA-transferase subunit B: Q91_1238.
- L-Valine <=> 3-Methyl-2-oxobutanoic acid. L-Valine + 2-Oxoglutarate <=> 3-Methyl-2-oxobutanoic acid + L-Glutamate (R01214, EC 2.6.1.42). Catalysed by branched-chain amino acid aminotransferase: Q91_1778.
- L-Isoleucine <=> (S)-3-Methyl-2-oxopentanoic acid. L-Isoleucine + 2-Oxoglutarate <=> (S)-3-Methyl-2-oxopentanoic acid + L-Glutamate (R02199, EC 2.6.1.42). Catalysed by branched-chain amino acid aminotransferase: Q91_1778.
